Pathway: Pyrimidine metabolism - Corynebacterium ramonii FRC0011
KEGG pathway cus00240
Organism: Corynebacterium ramonii FRC0011 (Prokaryotes > Bacteria > Actinomycetota > Corynebacterium)
The steps and any description are KEGG's general ones. This genome's genes are matched to them by orthology.
Class: Metabolism > Nucleotide metabolism

## Pyrimidine deoxyribonucleotide biosynthesis, UDP => dTTP (module M00938, complete in this genome)
(1) UDP => dUDP. dUDP + Thioredoxin disulfide + H2O <=> Thioredoxin + UDP (R02018, EC 1.17.4.1). Catalysed by ribonucleoside-diphosphate reductase alpha chain: nrdE (CulFRC11_1751); ribonucleoside-diphosphate reductase beta chain: nrdF1 (CulFRC11_1749), nrdF2 (CulFRC11_1812).
(2) dUDP <=> dUTP. ATP + dUDP <=> ADP + dUTP (R02331, EC 2.7.4.6). Catalysed by nucleoside-diphosphate kinase: ndk (CulFRC11_1665).
(3) dUTP => dUMP. dUTP + H2O <=> dUMP + Diphosphate (R02100, EC 3.6.1.23). Catalysed by dUTP diphosphatase: dut1 (CulFRC11_1287).
(4) dUMP => dTMP. dUMP + 5,10-Methylenetetrahydrofolate <=> Dihydrofolate + dTMP (R02101, EC 2.1.1.45). Catalysed by thymidylate synthase: thyA (CulFRC11_0681). Alternatively: 5,10-Methylenetetrahydrofolate + dUMP + NADPH + H+ <=> Tetrahydrofolate + dTMP + NADP+ (R06613, EC 2.1.1.148). Catalysed by thymidylate synthase (FAD): thyX (CulFRC11_1349).
(5) dTMP => dTDP. ATP + dTMP <=> ADP + dTDP (R02094, EC 2.7.4.9). Catalysed by dTMP kinase: tmk (CulFRC11_0567).
(6) dTDP <=> dTTP. ATP + dTDP <=> ADP + dTTP (R02093, EC 2.7.4.6). Catalysed by nucleoside-diphosphate kinase: ndk.

## Deoxyribonucleotide biosynthesis, ADP/GDP/CDP/UDP => dATP/dGTP/dCTP/dUTP (module M00053, complete in this genome)
(1) ADP => dADP. dADP + Thioredoxin disulfide + H2O <=> Thioredoxin + ADP (R02017, EC 1.17.4.1). Catalysed by ribonucleoside-diphosphate reductase alpha chain: nrdE; ribonucleoside-diphosphate reductase beta chain: nrdF1, nrdF2.
(2) dADP => dATP. ATP + dADP <=> ADP + dATP (R01137, EC 2.7.4.6). Catalysed by nucleoside-diphosphate kinase: ndk.
(3) New starting compound: GDP => dGDP. dGDP + Thioredoxin disulfide + H2O <=> GDP + Thioredoxin (R02019, EC 1.17.4.1). Catalysed by ribonucleoside-diphosphate reductase alpha chain: nrdE; ribonucleoside-diphosphate reductase beta chain: nrdF1, nrdF2.
(4) dGDP => dGTP. ATP + dGDP <=> ADP + dGTP (R01857, EC 2.7.4.6). Catalysed by nucleoside-diphosphate kinase: ndk.
(5) New starting compound: CDP => dCDP. dCDP + Thioredoxin disulfide + H2O <=> Thioredoxin + CDP (R02024, EC 1.17.4.1). Catalysed by ribonucleoside-diphosphate reductase alpha chain: nrdE; ribonucleoside-diphosphate reductase beta chain: nrdF1, nrdF2.
(6) dCDP <=> dCTP. ATP + dCDP <=> ADP + dCTP (R02326, EC 2.7.4.6). Catalysed by nucleoside-diphosphate kinase: ndk.
(7) New starting compound: UDP => dUDP. Reaction R02018 (nrdE, nrdF1, nrdF2), as in step 1 of module M00938.
(8) dUDP <=> dUTP. Reaction R02331 (ndk), as in step 2 of module M00938.

## De novo pyrimidine biosynthesis, glutamine (+ PRPP) => UMP (module M00051, partly present)
(1) L-Glutamine => Carbamoyl phosphate. 2 ATP + L-Glutamine + HCO3- + H2O <=> 2 ADP + Orthophosphate + L-Glutamate + Carbamoyl phosphate (R00575, EC 6.3.5.5). Catalysed by carbamoyl-phosphate synthase large subunit: carB (CulFRC11_1211); carbamoyl-phosphate synthase small subunit: carA (CulFRC11_1212).
(2) Carbamoyl phosphate => N-Carbamoyl-L-aspartate. Carbamoyl phosphate + L-Aspartate <=> Orthophosphate + N-Carbamoyl-L-aspartate (R01397, EC 2.1.3.2). Catalysed by aspartate carbamoyltransferase catalytic subunit: pyrB (CulFRC11_1214).
(3) N-Carbamoyl-L-aspartate <=> (S)-Dihydroorotate. (S)-Dihydroorotate + H2O <=> N-Carbamoyl-L-aspartate (R01993, EC 3.5.2.3). Catalysed by dihydroorotase: pyrC (CulFRC11_1213).
(4) (S)-Dihydroorotate <=> Orotate. (S)-Dihydroorotate + Quinone <=> Orotate + Hydroquinone (R01868, EC 1.3.5.2). Catalysed by dihydroorotate dehydrogenase: pyrD (CulFRC11_1137).
(5) Orotate + 5-Phospho-alpha-D-ribose 1-diphosphate <=> Orotidine 5'-phosphate. Orotidine 5'-phosphate + Diphosphate <=> Orotate + 5-Phospho-alpha-D-ribose 1-diphosphate (R01870, EC 2.4.2.10). Catalysed by orotate phosphoribosyltransferase: pyrE (CulFRC11_1961).
(6) Orotidine 5'-phosphate => UMP. Orotidine 5'-phosphate <=> UMP + CO2 (R00965, EC 4.1.1.23). Catalysed by orotidine-5'-phosphate decarboxylase: pyrF (CulFRC11_1210).

## Pyrimidine ribonucleotide biosynthesis, UMP => UDP/UTP,CDP/CTP (module M00052, partly present)
(1) UMP <=> UDP. ATP + UMP <=> ADP + UDP (R00158, EC 2.7.4.22). Catalysed by uridylate kinase: CulFRC11_1392.
(2) UDP <=> UTP. ATP + UDP <=> ADP + UTP (R00156, EC 2.7.4.6). Catalysed by nucleoside-diphosphate kinase: ndk.
(3) UTP => CTP. Reaction R00571 or R00573. No gene is listed for this step.
(4) CTP <=> CDP. ATP + CDP <=> ADP + CTP (R00570, EC 2.7.4.6). Catalysed by nucleoside-diphosphate kinase: ndk.

## Further reactions
* Uracil => UMP. UMP + Diphosphate <=> Uracil + 5-Phospho-alpha-D-ribose 1-diphosphate (R00966, EC 2.4.2.9). Catalysed by uracil phosphoribosyltransferase: upp (CulFRC11_0520); pyrimidine operon attenuation protein / uracil phosphoribosyltransferase: pyrR (CulFRC11_1215).
* UMP => Uridine. UMP + H2O <=> Uridine + Orthophosphate (R00963, EC 3.1.3.5). Catalysed by 5'-nucleotidase: CulFRC11_1576.
* Uridine => Uracil. Uridine + H2O <=> Uracil + D-Ribose (R01080, EC 3.2.2.3). Catalysed by inosine/uridine nucleosidase: CulFRC11_1863.
* dUMP => dUDP. ATP + dUMP <=> ADP + dUDP (R02098, EC 2.7.4.9). Catalysed by dTMP kinase: tmk.
* dUMP => Deoxyuridine. dUMP + H2O <=> Deoxyuridine + Orthophosphate (R02102, EC 3.1.3.5). Catalysed by 5'-nucleotidase: CulFRC11_1576.
* Deoxyuridine <=> Uracil. Deoxyuridine + Orthophosphate <=> Uracil + 2-Deoxy-D-ribose 1-phosphate (R02484, EC 2.4.2.4). Catalysed by thymidine phosphorylase: deoA (CulFRC11_2094).
* dTMP => Thymidine. dTMP + H2O <=> Thymidine + Orthophosphate (R01569, EC 3.1.3.5). Catalysed by 5'-nucleotidase: CulFRC11_1576.
* Thymidine <=> Thymine + 2-Deoxy-D-ribose 1-phosphate. Thymidine + Orthophosphate <=> Thymine + 2-Deoxy-D-ribose 1-phosphate (R01570, EC 2.4.2.4). Catalysed by thymidine phosphorylase: deoA.
* dTTP => dTMP. dTTP + H2O <=> dTMP + Diphosphate (R11323, EC 3.6.1.-). Catalysed by nucleoside triphosphate pyrophosphatase: maf (CulFRC11_0533).
* UTP => UMP. UTP + H2O <=> UMP + Diphosphate (R00662, EC 3.6.1.-). Catalysed by nucleoside triphosphate pyrophosphatase: maf.
* UTP => dUTP. UTP + Formate <=> dUTP + CO2 + H2O (R11635, EC 1.1.98.6). Catalysed by ribonucleoside-triphosphate reductase (formate): nrdD (CulFRC11_0380).
* CTP => CMP. CTP + H2O <=> CMP + Diphosphate (R00515, EC 3.6.1.-). Catalysed by nucleoside triphosphate pyrophosphatase: maf.
* CMP => Cytidine. CMP + H2O <=> Cytidine + Orthophosphate (R00511, EC 3.1.3.5). Catalysed by 5'-nucleotidase: CulFRC11_1576.
* CMP <=> CDP. ATP + CMP <=> ADP + CDP (R00512, EC 2.7.4.25). Catalysed by CMP/dCMP kinase: cmk (CulFRC11_1057).
* dCMP => Deoxycytidine. dCMP + H2O <=> Deoxycytidine + Orthophosphate (R01664, EC 3.1.3.5). Catalysed by 5'-nucleotidase: CulFRC11_1576.
* dCMP <=> dCDP. ATP + dCMP <=> ADP + dCDP (R01665, EC 2.7.4.25). Catalysed by CMP/dCMP kinase: cmk.
* 2'-Deoxy-5-hydroxymethylcytidine-5'-diphosphate => 2'-Deoxy-5-hydroxymethylcytidine-5'-triphosphate. 2'-Deoxy-5-hydroxymethylcytidine-5'-diphosphate + ATP <=> 2'-Deoxy-5-hydroxymethylcytidine-5'-triphosphate + ADP (R00139, EC 2.7.4.6). Catalysed by nucleoside-diphosphate kinase: ndk.
* Deoxycytidine => Deoxyuridine. Deoxycytidine + H2O <=> Deoxyuridine + Ammonia (R02485, EC 3.5.4.5). Catalysed by cytidine deaminase: cdd (CulFRC11_2093).
* dCTP => dUTP. dCTP + H2O <=> dUTP + Ammonia (R02325, EC 3.5.4.13). Catalysed by dCTP deaminase: dcd (CulFRC11_2028).
* Cytidine => Uridine. Cytidine + H2O <=> Uridine + Ammonia (R01878, EC 3.5.4.5). Catalysed by cytidine deaminase: cdd.
* CTP => dCTP. CTP + Formate <=> dCTP + CO2 + H2O (R11636, EC 1.1.98.6). Catalysed by ribonucleoside-triphosphate reductase (formate): nrdD.

## Modules complete in this genome
* Deoxyribonucleotide biosynthesis, ADP/GDP/CDP/UDP => dATP/dGTP/dCTP/dUTP (M00053)
* Pyrimidine deoxyribonucleotide biosynthesis, UDP => dTTP (M00938)
